TRNA-queuosine biosynthesis in Rhodothalassium salexigens DSM 2132

Class: tRNA modification. Proteins placed by automatic annotation (unreviewed entries).

Member: preQ1 synthase (EC 1.7.1.13). Genes: queF (EV659_108128, A0A4R2PEY1)
  7-aminomethyl-7-carbaguanine + 2 NADP(+) = 7-cyano-7-carbaguanine + 2 NADPH + 3 H(+) [RHEA:13409]
Member: tRNA-guanosine(34) preQ1 transglycosylase (EC 2.4.2.29). Genes: tgt (EV659_10265, A0A4R2PPF8)
  7-aminomethyl-7-carbaguanine + guanosine(34) in tRNA = 7-aminomethyl-7-carbaguanosine(34) in tRNA + guanine [RHEA:24104]
Member: S-adenosylmethionine:tRNA ribosyltransferase-isomerase (EC 2.4.99.17). Genes: queA (EV659_10266, A0A4R2PPI1)
  7-aminomethyl-7-carbaguanosine(34) in tRNA + S-adenosyl-L-methionine = epoxyqueuosine(34) in tRNA + adenine + L-methionine + 2 H(+) [RHEA:32155]
Member: epoxyqueuosine reductase (EC 1.17.99.6). Genes: queG (EV659_11320, A0A4R2P7J1)
  epoxyqueuosine(34) in tRNA + AH2 = queuosine(34) in tRNA + A + H2O [RHEA:32159]
